A KEGG organism pathway
Organism: Cupriavidus necator N-1 (Prokaryotes > Bacteria > Betaproteobacteria > Cupriavidus)
Derived from the reference map by orthology, which does not show that the pathway is active here.

[Genes]
  mfd (CNE_1c14810): transcription-repair-coupling factor Mfd [K03723; EC 5.6.2.4]
  uvrA (CNE_1c04150): excinuclease ABC ATP-binding subunit A [K03701]
  uvrA (CNE_2c15720): excinuclease ABC ATP-binding subunit A [K03701]
  uvrB (CNE_1c10940): UvrABC system protein UvrB [K03702]
  uvrC (CNE_1c24310): UvrABC system protein UvrC [K03703]
  pcrA (CNE_1c03180): ATP-dependent DNA helicase PcrA [K03657; EC 5.6.2.4]
  uvrD2 (CNE_1c26470): DNA helicase [K03657; EC 5.6.2.4]
  polA (CNE_1c26380): DNA polymerase I [K02335; EC 2.7.7.7]
  ligA (CNE_1c19980): DNA ligase LigA [K01972; EC 6.5.1.2]
  CNE_2c12360: Rad3-like DNA helicase [K10844; EC 5.6.2.3]

This pathway is Nucleotide excision repair - Cupriavidus necator N-1.
KEGG pathway cnc03420
Class: Genetic Information Processing > Replication and repair
